Organism: Desulfuromonas soudanensis. Proteins placed by automatic annotation (unreviewed entries).

Sub-pathway: (R)-pantoate from 3-methyl-2-oxobutanoate
Step 1 of 2: 3-methyl-2-oxobutanoate hydroxymethyltransferase (EC 2.1.2.11). Genes: panB (DSOUD_1589, A0A0M5IZ02)
  (6R)-5,10-methylene-5,6,7,8-tetrahydrofolate + 3-methyl-2-oxobutanoate + H2O = 2-dehydropantoate + (6S)-5,6,7,8-tetrahydrofolate [RHEA:11824]
Step 2 of 2: 2-dehydropantoate 2-reductase (EC 1.1.1.169). Genes: panE (DSOUD_0187, A0A0M4DEJ4)
  (R)-pantoate + NADP(+) = 2-dehydropantoate + NADPH + H(+) [RHEA:16233]

Sub-pathway: (R)-pantothenate from (R)-pantoate and beta-alanine
Step 1 of 1: pantoate--beta-alanine ligase (AMP-forming) (EC 6.3.2.1). Genes: panC (DSOUD_1590, A0A0M3QFK1)
  (R)-pantoate + beta-alanine + ATP = (R)-pantothenate + AMP + diphosphate + H(+) [RHEA:10912]

Pathway: (R)-pantothenate biosynthesis (cofactor biosynthesis) in Desulfuromonas soudanensis.
